TCA cycle in Rubripirellula lacrimiformis K22.7

Genome GCF_007741535.1 (Planctomycetota); 11 of 16 orthologous groups present.

- GltA, Citrate synthase (COG0372; EC 2.3.3.16): K227x_RS21325 (WP_145172726.1, 439 aa)
  oxaloacetate + acetyl-CoA + H2O = citrate + CoA + H(+)
- AcnA, Aconitase A (COG1048; EC 4.2.1.3): K227x_RS08625 (WP_145169139.1, 901 aa)
  citrate = D-threo-isocitrate
- IcdM, Isocitrate dehydrogenase (COG2838; EC 1.1.1.42): K227x_RS11900 (WP_145169689.1, 744 aa)
  D-threo-isocitrate + NADP(+) = 2-oxoglutarate + CO2 + NADPH
- LeuB, Isocitrate dehydrogenase (COG0473; EC 1.1.1.42): K227x_RS08685 (WP_145169146.1, 357 aa), K227x_RS21405 (WP_145172750.1, 354 aa)
  D-threo-isocitrate + NADP(+) = 2-oxoglutarate + CO2 + NADPH
- SucA, 2-oxoglutarate dehydrogenase complex, dehydrogenase (E1) component (COG0567; EC 1.2.4.2): K227x_RS03745 (WP_145168132.1, 927 aa)
  N(6)-[(R)-lipoyl]-L-lysyl-[protein] + 2-oxoglutarate + H(+) = N(6)-[(R)-S(8)-succinyldihydrolipoyl]-L-lysyl-[protein] + CO2
- SucD, Succinyl-CoA synthetase, alpha subunit (COG0074; EC 6.2.1.5): K227x_RS07320 (WP_145168921.1, 291 aa)
  succinate + ATP + CoA = succinyl-CoA + ADP + phosphate
- SucC, Succinyl-CoA synthetase, beta subunit (COG0045; EC 6.2.1.5): K227x_RS07325 (WP_145168922.1, 394 aa)
  succinate + ATP + CoA = succinyl-CoA + ADP + phosphate
- SdhA, Succinate dehydrogenase, flavoprotein subunit (COG1053; EC 1.3.5.1): K227x_RS07925 (WP_145169014.1, 754 aa), K227x_RS17080 (WP_145171337.1, 660 aa)
  a quinone + succinate = fumarate + a quinol
- SdhB/FrdB, Succinate dehydrogenase, Fe-S protein subunit (COG0479; EC 1.3.5.1): K227x_RS17075 (WP_145171335.1, 284 aa)
  a quinone + succinate = fumarate + a quinol
- FumC, Fumarase hydratase, class II (COG0114; EC 4.2.1.2): K227x_RS12945 (WP_145170004.1, 474 aa)
  (S)-malate = fumarate + H2O
- Mdh, Malate dehydrogenase (COG0039; EC 1.1.1.37): K227x_RS06015 (WP_145168693.1, 315 aa), K227x_RS07585 (WP_145168961.1, 311 aa), K227x_RS26545 (WP_145175136.1, 316 aa)
  (S)-malate + NAD(+) = oxaloacetate + NADH + H(+)
Not found in this genome: AcnB (COG1049), Icd (COG0538), TtdA (COG1951), FumA (COG1838), AllD (COG2055)
